A KEGG organism pathway
Organism: Bombus impatiens (common eastern bumble bee) (Eukaryotes > Animals > Insects > Hymenoptera)
Projected from a reference pathway through KEGG orthologs, so not all of it need apply to this organism.

[Reaction sequence 1]
Step 1: Acetyl-CoA + Oxaloacetate <=> Citrate. Citrate + CoA <=> Acetyl-CoA + H2O + Oxaloacetate (R00351, EC 2.3.3.1). Catalysed by citrate synthase: 100746712, 100747621, 100747743.
Step 2: Citrate <=> Isocitrate. Citrate <=> cis-Aconitate + H2O (R01325, EC 4.2.1.3). Catalysed by aconitate hydratase: 100743891, 100745301. Then: Isocitrate <=> cis-Aconitate + H2O (R01900, EC 4.2.1.3). Catalysed by aconitate hydratase: 100743891, 100745301. Alternatively: Citrate <=> Isocitrate (R01324, EC 4.2.1.3). Catalysed by aconitate hydratase: 100743891, 100745301.
Step 3: Isocitrate => 2-Oxoglutarate. Isocitrate + NADP+ <=> Oxalosuccinate + NADPH + H+ (R01899, EC 1.1.1.42). Catalysed by isocitrate dehydrogenase: Idh (100748810). Then: Oxalosuccinate <=> 2-Oxoglutarate + CO2 (R00268, EC 1.1.1.42). Catalysed by isocitrate dehydrogenase: Idh. Alternatively: Isocitrate + NADP+ <=> 2-Oxoglutarate + CO2 + NADPH + H+ (R00267, EC 1.1.1.42). Catalysed by isocitrate dehydrogenase: Idh. Alternatively: Isocitrate + NAD+ <=> 2-Oxoglutarate + CO2 + NADH + H+ (R00709, EC 1.1.1.41). Catalysed by isocitrate dehydrogenase (NAD+): Idh3b (100740098), Idh3g (100740558), Idh3a (100742936).
Step 4: 2-Oxoglutarate + Enzyme N6-(lipoyl)lysine => [Dihydrolipoyllysine-residue succinyltransferase] S-succinyldihydrolipoyllysine. 2-Oxoglutarate + Thiamin diphosphate <=> 3-Carboxy-1-hydroxypropyl-ThPP + CO2 (R00621, EC 1.2.4.2). Catalysed by 2-oxoglutarate dehydrogenase E1 component: Nc73EF (100741918), 100746125. Then: 3-Carboxy-1-hydroxypropyl-ThPP + Enzyme N6-(lipoyl)lysine <=> [Dihydrolipoyllysine-residue succinyltransferase] S-succinyldihydrolipoyllysine + Thiamin diphosphate (R03316, EC 1.2.4.2). Catalysed by 2-oxoglutarate dehydrogenase E1 component: Nc73EF, 100746125. Alternatively: 2-Oxoglutarate + Enzyme N6-(lipoyl)lysine <=> [Dihydrolipoyllysine-residue succinyltransferase] S-succinyldihydrolipoyllysine + CO2 (R01700, EC 1.2.4.2). Catalysed by 2-oxoglutarate dehydrogenase E1 component: Nc73EF, 100746125.
Step 5: [Dihydrolipoyllysine-residue succinyltransferase] S-succinyldihydrolipoyllysine <=> Succinyl-CoA + Enzyme N6-(dihydrolipoyl)lysine. Succinyl-CoA + Enzyme N6-(dihydrolipoyl)lysine <=> CoA + [Dihydrolipoyllysine-residue succinyltransferase] S-succinyldihydrolipoyllysine (R02570, EC 2.3.1.61). Catalysed by 2-oxoglutarate dehydrogenase E2 component (dihydrolipoamide succinyltransferase): 100742145.
Step 6: Enzyme N6-(dihydrolipoyl)lysine <=> Enzyme N6-(lipoyl)lysine. Enzyme N6-(dihydrolipoyl)lysine + NAD+ <=> Enzyme N6-(lipoyl)lysine + NADH + H+ (R07618, EC 1.8.1.4). Catalysed by dihydrolipoyl dehydrogenase: 100744422.
Step 7: Succinyl-CoA <=> Succinate. GTP + Succinate + CoA <=> GDP + Orthophosphate + Succinyl-CoA (R00432, EC 6.2.1.4). Catalysed by succinyl-CoA synthetase alpha subunit: Scsalpha1 (100748139); succinyl-CoA synthetase beta subunit: ScsbetaA (100742806), 100747945, ScsbetaG (105681314). Alternatively: ITP + Succinate + CoA <=> IDP + Orthophosphate + Succinyl-CoA (R00727, EC 6.2.1.4). Catalysed by succinyl-CoA synthetase alpha subunit: Scsalpha1; succinyl-CoA synthetase beta subunit: ScsbetaA, 100747945, ScsbetaG.
Step 8: Succinate <=> Fumarate. Quinone + Succinate <=> Hydroquinone + Fumarate (R02164, EC 1.3.5.1). Catalysed by succinate dehydrogenase (ubiquinone) flavoprotein subunit: 100741995, SdhA (100742115); succinate dehydrogenase (ubiquinone) iron-sulfur subunit: SdhB (100748676), 100748966; succinate dehydrogenase (ubiquinone) cytochrome b560 subunit: 100743450; succinate dehydrogenase (ubiquinone) membrane anchor subunit: SdhD (100742104).
Step 9: Fumarate <=> (S)-Malate. (S)-Malate <=> Fumarate + H2O (R01082, EC 4.2.1.2). Catalysed by fumarate hydratase, class II: 100742856.
Step 10: (S)-Malate <=> Oxaloacetate. (S)-Malate + NAD+ <=> Oxaloacetate + NADH + H+ (R00342, EC 1.1.1.37). Catalysed by malate dehydrogenase: Mdh1 (100741753), 100742545; malate dehydrogenase: 100743435, 100745762, Mdh2 (100747086).

[Reaction sequence 2]
Step 1: Pyruvate + Thiamin diphosphate => 2-(alpha-Hydroxyethyl)thiamine diphosphate. Pyruvate + Thiamin diphosphate <=> 2-(alpha-Hydroxyethyl)thiamine diphosphate + CO2 (R00014, EC 1.2.4.1). Catalysed by pyruvate dehydrogenase E1 component subunit alpha: 100742687, 100743160; pyruvate dehydrogenase E1 component subunit beta: Pdhb (100748732).
Step 2: 2-(alpha-Hydroxyethyl)thiamine diphosphate + Enzyme N6-(lipoyl)lysine <=> [Dihydrolipoyllysine-residue acetyltransferase] S-acetyldihydrolipoyllysine + Thiamin diphosphate (R03270, EC 1.2.4.1). Catalysed by pyruvate dehydrogenase E1 component subunit alpha: 100742687, 100743160; pyruvate dehydrogenase E1 component subunit beta: Pdhb.
Step 3: [Dihydrolipoyllysine-residue acetyltransferase] S-acetyldihydrolipoyllysine <=> Acetyl-CoA + Enzyme N6-(dihydrolipoyl)lysine. Acetyl-CoA + Enzyme N6-(dihydrolipoyl)lysine <=> CoA + [Dihydrolipoyllysine-residue acetyltransferase] S-acetyldihydrolipoyllysine (R02569, EC 2.3.1.12). Catalysed by pyruvate dehydrogenase E2 component (dihydrolipoyllysine-residue acetyltransferase): muc (100741238), 100746149.
- Alternative to steps 1-3: Pyruvate => Acetyl-CoA. Pyruvate + CoA + NAD+ <=> Acetyl-CoA + CO2 + NADH + H+ (R00209, EC 1.2.1.104). Catalysed by pyruvate dehydrogenase E1 component subunit alpha: 100742687, 100743160; pyruvate dehydrogenase E1 component subunit beta: Pdhb; dihydrolipoyl dehydrogenase: 100744422; pyruvate dehydrogenase E2 component (dihydrolipoyllysine-residue acetyltransferase): muc, 100746149.
Step 4: Enzyme N6-(dihydrolipoyl)lysine <=> Enzyme N6-(lipoyl)lysine. Reaction R07618 (100744422), as in step 6 of reaction sequence 1.

[Further reactions]
- Acetyl-CoA + Oxaloacetate <=> Citrate. ATP + Citrate + CoA <=> ADP + Orthophosphate + Acetyl-CoA + Oxaloacetate (R00352, EC 2.3.3.8). Catalysed by ATP citrate (pro-S)-lyase: ATPCL (100745478).
- Oxaloacetate => Phosphoenolpyruvate. GTP + Oxaloacetate <=> GDP + Phosphoenolpyruvate + CO2 (R00431, EC 4.1.1.32). Catalysed by phosphoenolpyruvate carboxykinase (GTP): 105680266.
- Oxaloacetate => Phosphoenolpyruvate. ITP + Oxaloacetate <=> IDP + Phosphoenolpyruvate + CO2 (R00726, EC 4.1.1.32). Catalysed by phosphoenolpyruvate carboxykinase (GTP): 105680266.
- Pyruvate => Oxaloacetate. ATP + Pyruvate + HCO3- <=> ADP + Orthophosphate + Oxaloacetate (R00344, EC 6.4.1.1). Catalysed by pyruvate carboxylase: PCB (100749336).

Name of this pathway: Citrate cycle (TCA cycle) - Bombus impatiens (common eastern bumble bee)
KEGG pathway bim00020
Class: Metabolism > Carbohydrate metabolism

[Modules complete in this genome]
- Citrate cycle, first carbon oxidation, oxaloacetate => 2-oxoglutarate (M00010)
- Citrate cycle, second carbon oxidation, 2-oxoglutarate => oxaloacetate (M00011)
- Gluconeogenesis, oxaloacetate => fructose-6P (M00003)
- Citrate cycle (TCA cycle, Krebs cycle) (M00009)
- Pyruvate oxidation, pyruvate => acetyl-CoA (M00307)
